L-isoleucine biosynthesis in Devosia chinhatensis

Class: Amino-acid biosynthesis. Proteins placed by automatic annotation (unreviewed entries).

Sub-pathway: 2-oxobutanoate from L-threonine
Step 1 of 1: threonine ammonia-lyase (EC 4.3.1.19). Genes: ilvA (VE26_11635, A0A0F5FEY0)
  L-threonine = 2-oxobutanoate + NH4(+) [RHEA:22108]

Sub-pathway: 2-oxobutanoate from pyruvate
Step 1 of 3: (R)-citramalate synthase (EC 2.3.3.21). Genes: VE26_03440 (A0A0F5FJN0)
  pyruvate + acetyl-CoA + H2O = (3R)-citramalate + CoA + H(+) [RHEA:19045]

Sub-pathway: L-isoleucine from 2-oxobutanoate
Step 1 of 4: acetolactate synthase (EC 2.2.1.6). Genes: VE26_09185 (A0A0F5FNC3), VE26_09190 (A0A0F5FP43)
  2 pyruvate + H(+) = (2S)-2-acetolactate + CO2 [RHEA:25249]
Step 2 of 4: ketol-acid reductoisomerase (NADP(+)) (EC 1.1.1.86); ketol-acid reductoisomerase [NAD(P)(+)] (EC 1.1.1.383). Genes: ilvC (VE26_09125, A0A0F5FM79)
  (2R)-2,3-dihydroxy-3-methylbutanoate + NADP(+) = (2S)-2-acetolactate + NADPH + H(+) [RHEA:22068]
  (2R,3R)-2,3-dihydroxy-3-methylpentanoate + NADP(+) = (S)-2-ethyl-2-hydroxy-3-oxobutanoate + NADPH + H(+) [RHEA:13493]
Step 3 of 4: dihydroxy-acid dehydratase (EC 4.2.1.9). Genes: ilvD (VE26_12710, A0A0F5FFM2)
  (2R)-2,3-dihydroxy-3-methylbutanoate = 3-methyl-2-oxobutanoate + H2O [RHEA:24809]
  (2R,3R)-2,3-dihydroxy-3-methylpentanoate = (S)-3-methyl-2-oxopentanoate + H2O [RHEA:27694]
Step 4 of 4: branched-chain-amino-acid transaminase (EC 2.6.1.42). Genes: ilvE (VE26_10450, A0A0F5FGB3)
  L-valine + 2-oxoglutarate = 3-methyl-2-oxobutanoate + L-glutamate [RHEA:24813]
  L-leucine + 2-oxoglutarate = 4-methyl-2-oxopentanoate + L-glutamate [RHEA:18321]
  L-isoleucine + 2-oxoglutarate = (S)-3-methyl-2-oxopentanoate + L-glutamate [RHEA:24801]
